Organism: Ovis aries

Receptors in cell-cell communication lists:
1. ACVR2A (Activin receptor type-2A): listed by ConnectomeDB2025; inferred from the human pair; PMID 16049014, 22718755, 35643319
2. ACVR2B: listed by ConnectomeDB2025; inferred from the human pair; PMID 22718755
3. ACVRL1: listed by ConnectomeDB2025; inferred from the human pair; PMID 17068149, 22718755, 32238803
4. BMPR1A: listed by ConnectomeDB2025; inferred from the human pair; PMID 16049014
5. BMPR1B: listed by ConnectomeDB2025; inferred from the human pair; PMID 16049014
6. BMPR2: listed by ConnectomeDB2025; inferred from the human pair; PMID 16049014, 22718755, 35643319
7. ENG: listed by ConnectomeDB2025; inferred from the human pair; PMID 21737454

Ligand: BMP10